Organism: Streptomyces turgidiscabies Car8. Proteins placed by automatic annotation (unreviewed entries).

Sub-pathway: L-alanine and anthranilate from L-kynurenine
Step 1 of 1: kynureninase (EC 3.7.1.3). Genes: kynU (STRTUCAR8_05163, L7FDM0)
  3-hydroxy-L-kynurenine + H2O = 3-hydroxyanthranilate + L-alanine + H(+) [RHEA:25143]
  L-kynurenine + H2O = anthranilate + L-alanine + H(+) [RHEA:16813]

Pathway: L-kynurenine degradation (amino-acid degradation) in Streptomyces turgidiscabies Car8.
